Protein biosynthesis > organelle machinery > plastidial ribosome > large ribosomal subunit proteome > component psRPL3
Hordeum vulgare, MapMan bin assignment (PLAZA 5.0)

Identifier: 17.7.2.1.3
Parent bin: Protein biosynthesis > organelle machinery > plastidial ribosome > large ribosomal subunit proteome

Genes assigned to this bin (1):
- Horvu_MOREX_6H01G123600
